Protein homeostasis > ubiquitin-proteasome system > 26S proteasome > 20S core particle > beta-type components
Panicum hallii, MapMan bin assignment (PLAZA 5.0)

Identifier: 19.2.5.1.2
Parent bin: Protein homeostasis > ubiquitin-proteasome system > 26S proteasome > 20S core particle
Child terms with annotated genes: Protein homeostasis > ubiquitin-proteasome system > 26S proteasome > 20S core particle > beta-type components > component beta type-1 (2); Protein homeostasis > ubiquitin-proteasome system > 26S proteasome > 20S core particle > beta-type components > component beta type-2 (2); Protein homeostasis > ubiquitin-proteasome system > 26S proteasome > 20S core particle > beta-type components > component beta type-3 (2); Protein homeostasis > ubiquitin-proteasome system > 26S proteasome > 20S core particle > beta-type components > component beta type-4 (1); Protein homeostasis > ubiquitin-proteasome system > 26S proteasome > 20S core particle > beta-type components > component beta type-5 (1); Protein homeostasis > ubiquitin-proteasome system > 26S proteasome > 20S core particle > beta-type components > component beta type-6 (2); Protein homeostasis > ubiquitin-proteasome system > 26S proteasome > 20S core particle > beta-type components > component beta type-7 (1)

Protein homeostasis > ubiquitin-proteasome system > 26S proteasome > 20S core particle > beta-type components > component beta type-1 (2):
Pahal.4G333400, Pahal.9G062500

Protein homeostasis > ubiquitin-proteasome system > 26S proteasome > 20S core particle > beta-type components > component beta type-2 (2):
Pahal.5G058600, Pahal.5G504800

Protein homeostasis > ubiquitin-proteasome system > 26S proteasome > 20S core particle > beta-type components > component beta type-3 (2):
- Pahal.4G071000
- Pahal.1G063100

Protein homeostasis > ubiquitin-proteasome system > 26S proteasome > 20S core particle > beta-type components > component beta type-4 (1):
Pahal.9G127800

Protein homeostasis > ubiquitin-proteasome system > 26S proteasome > 20S core particle > beta-type components > component beta type-5 (1):
Pahal.4G322300

Protein homeostasis > ubiquitin-proteasome system > 26S proteasome > 20S core particle > beta-type components > component beta type-6 (2):
Pahal.2G324000 Pahal.6G275200

Protein homeostasis > ubiquitin-proteasome system > 26S proteasome > 20S core particle > beta-type components > component beta type-7 (1):
- Pahal.2G330700
